Organism: Cryobacterium ruanii. Proteins placed by automatic annotation (unreviewed entries).

Member: UDP-glucose 4-epimerase (EC 5.1.3.2). Genes: galE (E3T47_05835, A0A4R9APF3)
  UDP-alpha-D-glucose = UDP-alpha-D-galactose [RHEA:22168]

Pathway: galactose metabolism (carbohydrate metabolism) in Cryobacterium ruanii.
